Organism: Mesorhizobium prunaredense. Proteins placed by automatic annotation (unreviewed entries).

Other members. Genes: xapA (BQ8794_280035, A0A1R3V8V0)

Pathway: purine nucleoside salvage (purine metabolism) in Mesorhizobium prunaredense.
